CDP-diacylglycerol biosynthesis in Salipiger bermudensis HTCC2601

Class: Phospholipid metabolism. Proteins placed by automatic annotation (unreviewed entries).

Sub-pathway: CDP-diacylglycerol from sn-glycerol 3-phosphate
Step 3 of 3: phosphatidate cytidylyltransferase (EC 2.7.7.41). Genes: R2601_25091 (Q0FQ20)
  a 1,2-diacyl-sn-glycero-3-phosphate + CTP + H(+) = a CDP-1,2-diacyl-sn-glycerol + diphosphate [RHEA:16229]
